Organism: Thermoleophilum album YS-3, genome GCF_028867705.1 (Actinomycetota); 6 of 16 orthologous groups of one pathway present.

- RpoA, DNA-directed RNA polymerase, alpha subunit/40 kD subunit (COG0202): JDY09_RS08590 (WP_274716524.1, 321 aa)
- RpoB, DNA-directed RNA polymerase, beta subunit/140 kD subunit (COG0085): JDY09_RS08775 (WP_274716555.1, 1199 aa)
- RpoC, DNA-directed RNA polymerase, beta' subunit/160 kD subunit (COG0086): JDY09_RS08770 (WP_274716554.1, 1351 aa)
- RpoD, DNA-directed RNA polymerase, sigma subunit (sigma70/sigma32) (COG0568): JDY09_RS01025 (WP_274716994.1, 369 aa), JDY09_RS01565 (WP_274717187.1, 251 aa), JDY09_RS01940 (WP_274717315.1, 359 aa), JDY09_RS02760 (WP_274717480.1, 379 aa), JDY09_RS06140 (WP_274716048.1, 360 aa)
- RpoE, DNA-directed RNA polymerase specialized sigma subunit, sigma24 family (COG1595): JDY09_RS01560 (WP_274717185.1, 582 aa), JDY09_RS01755 (WP_274717257.1, 206 aa), JDY09_RS01790 (WP_274717271.1, 561 aa), JDY09_RS02085 (WP_274717348.1, 225 aa), JDY09_RS07705 (WP_274716350.1, 207 aa), JDY09_RS07720 (WP_274716352.1, 317 aa), JDY09_RS08250 (WP_274716458.1, 205 aa), JDY09_RS08530 (WP_274716512.1, 521 aa), JDY09_RS09060 (WP_274716607.1, 459 aa)
- FliA, DNA-directed RNA polymerase specialized sigma subunit (COG1191): JDY09_RS04140 (WP_274717792.1, 263 aa), JDY09_RS04705 (WP_274717915.1, 272 aa), JDY09_RS05760 (WP_274715975.1, 243 aa)
Not found in this genome: RpoE (COG3343), RpoEps (COG5503), RpoF (COG1460), RpoN (COG1508), RpoZ (COG1758), RPB5 (COG2012), RPB7 (COG1095), RPB9 (COG1594), RPB11 (COG1761), RPC10 (COG1996)

Pathway or system: RNA polymerase.
